Organism: Petunia axillaris
Source: MapMan bin assignment (PLAZA 5.0)

Genes assigned to this bin (1):
- Peaxi162Scf00011g01924

MapMan bin: Cell cycle organisation > mitosis and meiosis > sister chromatid separation > spindle assembly checkpoint machinery > checkpoint protein (MAD1)
Identifier: 13.3.4.5.3
Parent bin: Cell cycle organisation > mitosis and meiosis > sister chromatid separation > spindle assembly checkpoint machinery
